Pathway: Purine metabolism - Spiroplasma taiwanense
KEGG pathway stai00230
Organism: Spiroplasma taiwanense (Prokaryotes > Bacteria > Mycoplasmatota > Spiroplasma)
Derived from the reference map by orthology, which does not show that the pathway is active here.
Class: Metabolism > Nucleotide metabolism

[Guanine ribonucleotide biosynthesis, IMP => GDP,GTP (module M00050, partly present)]
(1) IMP => Xanthosine 5'-phosphate. IMP + NAD+ + H2O <=> Xanthosine 5'-phosphate + NADH + H+ (R01130, EC 1.1.1.205). Catalysed by IMP dehydrogenase: guaB (STAIW_v1c06840).
(2) Xanthosine 5'-phosphate => GMP. ATP + Xanthosine 5'-phosphate + Ammonia <=> AMP + Diphosphate + GMP (R01230, EC 6.3.5.2). Catalysed by GMP synthase (glutamine-hydrolysing): guaA (STAIW_v1c06850). Alternatively: ATP + Xanthosine 5'-phosphate + L-Glutamine + H2O <=> AMP + Diphosphate + GMP + L-Glutamate (R01231, EC 6.3.5.2). Catalysed by GMP synthase (glutamine-hydrolysing): guaA.
(3) GMP <=> GDP. ATP + GMP <=> ADP + GDP (R00332, EC 2.7.4.8). Catalysed by guanylate kinase: gmk (STAIW_v1c09450).
(4) GDP <=> GTP. Reaction R00330. No gene is listed for this step.

[Adenine ribonucleotide biosynthesis, IMP => ADP,ATP (module M00049, partly present)]
(1) IMP => N6-(1,2-Dicarboxyethyl)-AMP. GTP + IMP + L-Aspartate <=> GDP + Orthophosphate + N6-(1,2-Dicarboxyethyl)-AMP (R01135, EC 6.3.4.4). Catalysed by adenylosuccinate synthase: purA (STAIW_v1c10870).
(2) N6-(1,2-Dicarboxyethyl)-AMP => AMP. N6-(1,2-Dicarboxyethyl)-AMP <=> Fumarate + AMP (R01083, EC 4.3.2.2). Catalysed by adenylosuccinate lyase: purB (STAIW_v1c10860).
(3) AMP <=> ADP. ATP + AMP <=> 2 ADP (R00127, EC 2.7.4.3). Catalysed by adenylate kinase: adk (STAIW_v1c10080).
(4) ADP <=> ATP. Reaction R00331. No gene is listed for this step.

[Further reactions]
- 1-(5'-Phosphoribosyl)-5-amino-4-(N-succinocarboxamide)-imidazole <=> 1-(5'-Phosphoribosyl)-5-amino-4-imidazolecarboxamide. 1-(5'-Phosphoribosyl)-5-amino-4-(N-succinocarboxamide)-imidazole <=> Fumarate + 1-(5'-Phosphoribosyl)-5-amino-4-imidazolecarboxamide (R04559, EC 4.3.2.2). Catalysed by adenylosuccinate lyase: purB.
- Inosine <=> Hypoxanthine. Inosine + Orthophosphate <=> Hypoxanthine + alpha-D-Ribose 1-phosphate (R01863, EC 2.4.2.1). Catalysed by purine-nucleoside phosphorylase: STAIW_v1c00920; purine-nucleoside phosphorylase: deoD (STAIW_v1c00930).
- Guanosine <=> Guanine. Guanosine + Orthophosphate <=> Guanine + alpha-D-Ribose 1-phosphate (R02147, EC 2.4.2.1). Catalysed by purine-nucleoside phosphorylase: STAIW_v1c00920; purine-nucleoside phosphorylase: deoD.
- D-Ribose 5-phosphate => 5-Phospho-alpha-D-ribose 1-diphosphate. ATP + D-Ribose 5-phosphate <=> AMP + 5-Phospho-alpha-D-ribose 1-diphosphate (R01049, EC 2.7.6.1). Catalysed by ribose-phosphate pyrophosphokinase: prs (STAIW_v1c10890).
- 1-(5'-Phosphoribosyl)-5-amino-4-imidazolecarboxamide <=> 5-Amino-4-imidazolecarboxyamide. 1-(5'-Phosphoribosyl)-5-amino-4-imidazolecarboxamide + Diphosphate <=> 5-Amino-4-imidazolecarboxyamide + 5-Phospho-alpha-D-ribose 1-diphosphate (R04378, EC 2.4.2.7). Catalysed by adenine phosphoribosyltransferase: apt (STAIW_v1c04080).
- Hypoxanthine => IMP. IMP + Diphosphate <=> Hypoxanthine + 5-Phospho-alpha-D-ribose 1-diphosphate (R01132, EC 2.4.2.8). Catalysed by hypoxanthine phosphoribosyltransferase: hprT (STAIW_v1c02140), hprT (STAIW_v1c10850).
- Adenine <=> Deoxyadenosine. Deoxyadenosine + Orthophosphate <=> Adenine + 2-Deoxy-D-ribose 1-phosphate (R02557, EC 2.4.2.1). Catalysed by purine-nucleoside phosphorylase: STAIW_v1c00920; purine-nucleoside phosphorylase: deoD.
- dAMP <=> dADP. ATP + dAMP <=> ADP + dADP (R01547, EC 2.7.4.3). Catalysed by adenylate kinase: adk.
- Deoxyinosine <=> Hypoxanthine. Deoxyinosine + Orthophosphate <=> Hypoxanthine + 2-Deoxy-D-ribose 1-phosphate (R02748, EC 2.4.2.1). Catalysed by purine-nucleoside phosphorylase: STAIW_v1c00920; purine-nucleoside phosphorylase: deoD.
- AMP <=> Adenine. AMP + Diphosphate <=> Adenine + 5-Phospho-alpha-D-ribose 1-diphosphate (R00190, EC 2.4.2.7). Catalysed by adenine phosphoribosyltransferase: apt.
- Adenosine <=> Adenine. Adenosine + Orthophosphate <=> Adenine + alpha-D-Ribose 1-phosphate (R01561, EC 2.4.2.1). Catalysed by purine-nucleoside phosphorylase: STAIW_v1c00920; purine-nucleoside phosphorylase: deoD.
- Xanthine => Xanthosine 5'-phosphate. Xanthosine 5'-phosphate + Diphosphate <=> Xanthine + 5-Phospho-alpha-D-ribose 1-diphosphate (R02142, EC 2.4.2.8). Catalysed by hypoxanthine phosphoribosyltransferase: hprT.
- Xanthosine <=> Xanthine. Xanthosine + Orthophosphate <=> Xanthine + alpha-D-Ribose 1-phosphate (R02297, EC 2.4.2.1). Catalysed by purine-nucleoside phosphorylase: STAIW_v1c00920; purine-nucleoside phosphorylase: deoD.
- ADP => dADP. dADP + Thioredoxin disulfide + H2O <=> Thioredoxin + ADP (R02017, EC 1.17.4.1). Catalysed by ribonucleoside-diphosphate reductase alpha chain: nrdE (STAIW_v1c01210); ribonucleoside-diphosphate reductase beta chain: nrdF (STAIW_v1c01190).
- GMP => IMP. IMP + Ammonia + NADP+ <=> GMP + NADPH + H+ (R01134, EC 1.7.1.7). Catalysed by GMP reductase: guaC (STAIW_v1c04700).
- Guanine => GMP. GMP + Diphosphate <=> Guanine + 5-Phospho-alpha-D-ribose 1-diphosphate (R01229, EC 2.4.2.8). Catalysed by hypoxanthine phosphoribosyltransferase: hprT.
- GDP => dGDP. dGDP + Thioredoxin disulfide + H2O <=> GDP + Thioredoxin (R02019, EC 1.17.4.1). Catalysed by ribonucleoside-diphosphate reductase alpha chain: nrdE; ribonucleoside-diphosphate reductase beta chain: nrdF.
- dGTP => dGMP. dGTP + H2O <=> dGMP + Diphosphate (R01855, EC 3.6.1.-). Catalysed by XTP/dITP diphosphohydrolase: rdgB (STAIW_v1c03930).
- dGMP <=> dGDP. ATP + dGMP <=> ADP + dGDP (R02090, EC 2.7.4.8). Catalysed by guanylate kinase: gmk.
- N6-Succino-2-amino-2'-deoxyadenylate => dZMP. N6-Succino-2-amino-2'-deoxyadenylate <=> dZMP + Fumarate (R12851, EC 4.3.2.2). Catalysed by adenylosuccinate lyase: purB.
- dZMP => dZDP. dZMP + ATP <=> dZDP + ADP (R12852, EC 2.7.4.8). Catalysed by guanylate kinase: gmk.
- Deoxyguanosine <=> Guanine. Deoxyguanosine + Orthophosphate <=> Guanine + 2-Deoxy-D-ribose 1-phosphate (R01969, EC 2.4.2.1). Catalysed by purine-nucleoside phosphorylase: STAIW_v1c00920; purine-nucleoside phosphorylase: deoD.
- GTP => Guanosine 3'-diphosphate 5'-triphosphate. ATP + GTP <=> AMP + Guanosine 3'-diphosphate 5'-triphosphate (R00429, EC 2.7.6.5). Catalysed by GTP diphosphokinase / guanosine-3',5'-bis(diphosphate) 3'-diphosphatase: relA (STAIW_v1c04090).
- Guanosine 3',5'-bis(diphosphate) <=> GDP. Guanosine 3',5'-bis(diphosphate) + H2O <=> GDP + Diphosphate (R00336, EC 3.1.7.2). Catalysed by GTP diphosphokinase / guanosine-3',5'-bis(diphosphate) 3'-diphosphatase: relA.
- ITP => IMP. ITP + H2O <=> IMP + Diphosphate (R00720, EC 3.6.1.66). Catalysed by XTP/dITP diphosphohydrolase: rdgB.
- alpha-D-Ribose 1-phosphate <=> D-Ribose 5-phosphate (R01057, EC 5.4.2.2). Catalysed by phosphoglucomutase: manB (STAIW_v1c03120).
- XTP => Xanthosine 5'-phosphate. XTP + H2O <=> Xanthosine 5'-phosphate + Diphosphate (R02720, EC 3.6.1.66). Catalysed by XTP/dITP diphosphohydrolase: rdgB.
- dITP => 2'-Deoxyinosine 5'-phosphate. dITP + H2O <=> 2'-Deoxyinosine 5'-phosphate + Diphosphate (R03531, EC 3.6.1.66). Catalysed by XTP/dITP diphosphohydrolase: rdgB.
- 2',3'-Cyclic AMP => 3'-AMP. 2',3'-Cyclic AMP + H2O <=> 3'-AMP (R03537, EC 3.1.4.16). Catalysed by 2',3'-cyclic-nucleotide 2'-phosphodiesterase: ymdB (STAIW_v1c09200).
- 2',3'-Cyclic GMP => Guanosine 3'-phosphate. 2',3'-Cyclic GMP + H2O <=> Guanosine 3'-phosphate (R05135, EC 3.1.4.16). Catalysed by 2',3'-cyclic-nucleotide 2'-phosphodiesterase: ymdB.

[Modules complete in this genome]
- PRPP biosynthesis, ribose-5P => PRPP (M00005)
